MapMan bin: Solute transport > carrier-mediated transport > OPT family > iron chelator transporter (YSL)
Species: Brassica napus
Database: MapMan bin assignment (PLAZA 5.0)
Identifier: 24.2.10.1
Parent bin: Solute transport > carrier-mediated transport > OPT family

Genes assigned to this bin (24):
A01p15380 A01p36670 A03p40300 A03p55050 A04p15820 A06p35200 A07p32960 A08p04760 A08p22060 A09p03250 A10p11000 C01p19330 C01p46560 C02p18190 C03p49040 C03p49110 C03p80340 C04p50220 C06p39180 C07p43360 C07p53370 C08p05130 C09p03450 C09p43440
